Purine biosynthesis in Oligella urethralis FDAARGOS 329

Genome GCF_002984485.1 (Betaproteobacteria); 16 of 20 orthologous groups present.

- PurF, Glutamine phosphoribosylpyrophosphate amidotransferase (COG0034; EC 2.4.2.14): CEQ07_RS05980 (WP_105885372.1, 475 aa)
  5-phospho-beta-D-ribosylamine + L-glutamate + diphosphate = 5-phospho-alpha-D-ribose 1-diphosphate + L-glutamine + H2O
- PurD, Phosphoribosylamine-glycine ligase (COG0151; EC 6.3.4.13): CEQ07_RS03390 (WP_070470926.1, 424 aa)
  5-phospho-beta-D-ribosylamine + glycine + ATP = N(1)-(5-phospho-beta-D-ribosyl)glycinamide + ADP + phosphate + H(+)
- PurN, Folate-dependent phosphoribosylglycinamide formyltransferase (COG0299; EC 2.1.2.2): CEQ07_RS04040 (WP_105885192.1, 237 aa)
  N(1)-(5-phospho-beta-D-ribosyl)glycinamide + (6R)-10-formyltetrahydrofolate = N(2)-formyl-N(1)-(5-phospho-beta-D-ribosyl)glycinamide + (6S)-5,6,7,8-tetrahydrofolate + H(+)
- PurU, Formyltetrahydrofolate hydrolase (COG0788; EC 3.5.1.10): CEQ07_RS02950 (WP_018026759.1, 285 aa)
  (6R)-10-formyltetrahydrofolate + H2O = (6S)-5,6,7,8-tetrahydrofolate + formate + H(+)
- PurL1, Phosphoribosylformylglycinamidine (FGAM) synthase, synthetase domain (COG0046; EC 6.3.5.3): CEQ07_RS06915 (WP_105885469.1, 1353 aa)
  N(2)-formyl-N(1)-(5-phospho-beta-D-ribosyl)glycinamide + L-glutamine + ATP + H2O = 2-formamido-N(1)-(5-O-phospho-beta-D-ribosyl)acetamidine + L-glutamate + ADP + phosphate + H(+)
- PurL2, Phosphoribosylformylglycinamidine (FGAM) synthase, glutamine amidotransferase domain (COG0047; EC 6.3.5.3): CEQ07_RS06915 (WP_105885469.1, 1353 aa)
  N(2)-formyl-N(1)-(5-phospho-beta-D-ribosyl)glycinamide + L-glutamine + ATP + H2O = 2-formamido-N(1)-(5-O-phospho-beta-D-ribosyl)acetamidine + L-glutamate + ADP + phosphate + H(+)
- PurM, Phosphoribosylaminoimidazole (AIR) synthetase (COG0150; EC 6.3.3.1): CEQ07_RS03130 (WP_018025630.1, 349 aa)
  2-formamido-N(1)-(5-O-phospho-beta-D-ribosyl)acetamidine + ATP = 5-amino-1-(5-phospho-beta-D-ribosyl)imidazole + ADP + phosphate + H(+)
- PurK, Phosphoribosylaminoimidazole carboxylase (NCAIR synthetase) (COG0026; EC 6.3.4.18): CEQ07_RS03475 (WP_105885127.1, 404 aa)
  5-amino-1-(5-phospho-beta-D-ribosyl)imidazole + hydrogencarbonate + ATP = 5-carboxyamino-1-(5-phospho-D-ribosyl)imidazole + ADP + phosphate + 2 H(+)
- PurE, Phosphoribosylcarboxyaminoimidazole (NCAIR) mutase (COG0041; EC 5.4.99.18): CEQ07_RS03470 (WP_018025695.1, 168 aa)
  5-carboxyamino-1-(5-phospho-D-ribosyl)imidazole + H(+) = 5-amino-1-(5-phospho-D-ribosyl)imidazole-4-carboxylate
- PurC, Phosphoribosylaminoimidazole-succinocarboxamide (SAICAR) synthase (COG0152; EC 6.3.2.6): CEQ07_RS03465 (WP_105885126.1, 296 aa)
  5-amino-1-(5-phospho-D-ribosyl)imidazole-4-carboxylate + L-aspartate + ATP = (2S)-2-[5-amino-1-(5-phospho-beta-D-ribosyl)imidazole-4-carboxamido]succinate + ADP + phosphate + 2 H(+)
- PurB, Adenylosuccinate lyase (COG0015; EC 4.3.2.2): CEQ07_RS03445 (WP_105885123.1, 460 aa)
  (1) N(6)-(1,2-dicarboxyethyl)-AMP = fumarate + AMP. (2) (2S)-2-[5-amino-1-(5-phospho-beta-D-ribosyl)imidazole-4-carboxamido]succinate = 5-amino-1-(5-phospho-beta-D-ribosyl)imidazole-4-carboxamide + fumarate
- PurH, Phosphoribosylaminoimidazolecarboxamide formyltransferase (AICAR transformylase) (COG0138; EC 2.1.2.3): CEQ07_RS09515 (WP_036558072.1, 530 aa)
  (6R)-10-formyltetrahydrofolate + 5-amino-1-(5-phospho-beta-D-ribosyl)imidazole-4-carboxamide = 5-formamido-1-(5-phospho-D-ribosyl)imidazole-4-carboxamide + (6S)-5,6,7,8-tetrahydrofolate
- PurA, Adenylosuccinate synthase (COG0104; EC 6.3.4.4): CEQ07_RS04885 (WP_105885248.1, 431 aa)
  IMP + L-aspartate + GTP = N(6)-(1,2-dicarboxyethyl)-AMP + GDP + phosphate + 2 H(+)
- GuaB, IMP dehydrogenase/GMP reductase (COG0516; EC 1.1.1.205): CEQ07_RS04665 (WP_018025988.1, 486 aa)
  IMP + NAD(+) + H2O = XMP + NADH + H(+)
- GuaA1, GMP synthase, glutamine amidotransferase domain (COG0518; EC 6.3.5.2): CEQ07_RS04670 (WP_026156780.1, 530 aa)
  XMP + L-glutamine + ATP + H2O = GMP + L-glutamate + AMP + diphosphate + 2 H(+)
- GuaA2, GMP synthase, PP-ATPase domain/subunit (COG0519; EC 6.3.5.2): CEQ07_RS04670 (WP_026156780.1, 530 aa)
  XMP + L-glutamine + ATP + H2O = GMP + L-glutamate + AMP + diphosphate + 2 H(+)
Not found in this genome: PurT (COG0027), PurS (COG1828), PurP (COG1759), PurO (COG3363)
